L-tyrosine biosynthesis III

Organism: Zea mays Ms71
Source: MaizeGDB_E2P2_Ms71 E2P2 pathway table (computationally predicted pathway/genome database)

Identifier: PWY-6120
Pathway class: L-tyrosine Biosynthesis
Expected taxonomic range: Embryophyta; Fungi; Bacteria
References: PMID 12354106, 4206476, 4379953, 15171683, 2590341

Summary (from the reference record of this pathway):
General Background The three aromatic amino acids, L-tryptophan, L-tyrosine, and L-phenylalanine, derived from the common precursor chorismate, are constituents of proteins, and precursors of many plant secondary metabolites. Two steps are required for conversion of prephenate to L-tyrosine: a dehydrogenation/decarboxylation and a transamination. Two possible routes for this conversion are known. In the route described in tyrosine biosynthesis I the decarboxylation occurs first, resulting in the intermediate 4-hydroxyphenylpyruvate, followed by a transamination to L-tyrosine. In the second route, described here, transamination occurs first, resulting in formation of L-arogenate, which is subsequently decarboxylated to L-tyrosine. While the first route has been confirmed in many microorganisms, including E.coli and yeast, some other bacteria, including cyanobacteria, as well as many plants, employ the arogenate route [PMID 4206476, 3298985]. The two routes have been reported to co-exist in many microorganisms. In addition, the 4-hydroxyphenylpyruvate route cannot be completely ruled out for plants based on these facts: 1) early studies detected prephenate dehydrogenase activity in mung bean shoots [PMID 4379953]. 2) the Arabidopsis arogenate dehydrogenase TyrAAT2 presents a weak prephenate dehydrogenase activity [PMID 12354106], even though the high Km for prephenate and low specific activity of prephenate dehydrogenase reaction indicates the reaction is unlikely physiologically significant. Two types of arogenate dehydrogenase are known, that utilze either NADP+ or NAD+. These two types are described by the pathways tyrosine biosynthesis II and tyrosine biosynthesis III, respectively. About This Pathway The two key reactions in this pathway are catalyzed by the enzymes prephenate aminotransferase and arogenate dehydrogenase, respectively. Arogenate is the branch-point and the immediate precursor for the synthesis of both tyrosine and phenylalanine. Arogenate dehydrogenase is the key enzyme channeling arogenate towards tyrosine synthesis. Its activity is strongly feedback inhibited by tyrosine. The Arabidopsis arogenate dehydrogenase [PMID 12354106], as well as the enzyme from the cyanobacterium Synechocystis sp. PCC 6803 [PMID 15171683], are strictly NADP-dependent (see tyrosine biosynthesis II). The enzymes from maize and the actinobacterium Actinoplanes missouriensis [PMID 2590341] are strictly NAD-dependent.

Reaction steps:
1. chorismate => prephenate (EC 5.4.99.5; CHORISMATEMUT-RXN)
   enzyme: chorismate mutase, encoded by Zm00035ab157080, Zm00035ab184960, Zm00035ab241900, Zm00035ab384220, Zm00035ab384230
2. prephenate + L-aspartate <=> L-arogenate + oxaloacetate (EC 2.6.1.78; PREPHENATE-ASP-TRANSAMINE-RXN)
   no enzyme is linked to this step in the database
3. prephenate + L-glutamate <=> L-arogenate + 2-oxoglutarate (EC 2.6.1.79; PREPHENATE-TRANSAMINE-RXN)
   no enzyme is linked to this step in the database
   follows step 1
4. L-arogenate + NAD+ => L-tyrosine + CO2 + NADH (EC 1.3.1.43; CYCLOHEXADIENYL-DEHYDROGENASE-RXN)
   enzyme: arogenate dehydrogenase, encoded by Zm00035ab234870, Zm00035ab234910, Zm00035ab283000
   follows step 2

Genes (8): Zm00035ab157080, Zm00035ab184960, Zm00035ab241900, Zm00035ab384220, Zm00035ab384230, Zm00035ab234870, Zm00035ab234910, Zm00035ab283000
